A KEGG organism pathway
Organism: Ruminiclostridium papyrosolvens (Prokaryotes > Bacteria > Clostridia > Ruminiclostridium)
Derived from the reference map by orthology, which does not show that the pathway is active here.

## Reaction sequence 1 (genes listed for only part of it)
1) D-Glucose 1-phosphate => dTDP-glucose. dTTP + D-Glucose 1-phosphate <=> Diphosphate + dTDP-glucose (R02328, EC 2.7.7.24). Catalysed by glucose-1-phosphate thymidylyltransferase: rfbA (P0092_17225).
2) dTDP-glucose => dTDP-4-oxo-6-deoxy-D-glucose. dTDP-glucose <=> dTDP-4-oxo-6-deoxy-D-glucose + H2O (R06513, EC 4.2.1.46). Catalysed by dTDP-glucose 4,6-dehydratase: rfbB (P0092_17220).
3) dTDP-4-oxo-6-deoxy-D-glucose => dTDP-4-dehydro-beta-L-rhamnose. Reaction R06514. No gene is listed for this step.
4) dTDP-4-dehydro-beta-L-rhamnose => dTDP-L-rhamnose. Reaction R02777. No gene is listed for this step.

## Further reactions
- D-Glucose 1-phosphate <=> D-Glucose 6-phosphate (R08639, EC 5.4.2.2). Catalysed by phosphoglucomutase: P0092_06665.
- 1D-myo-Inositol 3-phosphate => myo-Inositol. 1D-myo-Inositol 3-phosphate + H2O <=> myo-Inositol + Orthophosphate (R01187, EC 3.1.3.25). Catalysed by myo-inositol-1(or 4)-monophosphatase: P0092_04360.
- D-Glucose => D-Glucose 6-phosphate. ATP + D-Glucose <=> ADP + D-Glucose 6-phosphate (R00299, EC 2.7.1.1, 2.7.1.2). Catalysed by hexokinase: P0092_20815; glucokinase: P0092_10265, P0092_18395.

Name of this pathway: Streptomycin biosynthesis - Ruminiclostridium papyrosolvens
KEGG pathway rpay00521
Class: Metabolism > Biosynthesis of other secondary metabolites

Streptomycin is an aminocyclitol-aminoglycoside antibiotic produced by Streptomyces griseus. Streptomycin consists of aminocyclitol (streptidine), 6-deoxyhexose (streptose), and N-methyl-L-glucosamine moieties, which are formed by independent biosynthetic pathways. All of the moieties are derived from D-glucose. The streptidine moiety is synthesized via myo-inositol, which is then oxidized at C-1 and transaminated to give scyllo-inosamine. After phosphorylation, the compound is transamidinated by arginine. The same procedure is repeated at the C-3 position. The streptose moiety is made from D-glucose via a dTDP-glucose pathway. The exact biosynthetic route for the N-methyl-L-glucosamine moiety is unknown, though the biosynthetic gene cluster have been proposed.
